GDP-L-fucose biosynthesis I (from GDP-D-mannose)

Organism: Trifolium pratense
Source: Plant Reactome R-TPR-1119620

Inferred computationally, by protein orthology, from the curated rice pathway; names of forms and residue numbers follow that pathway's proteins.

Parent pathway: Carbohydrate metabolism

Steps in order:

(1) GDP-mannose 4,6-dehydratase
Inputs: GDP-Man [cytosol]
Outputs: H2O [cytosol] + GDP-4-dehydro-6-deoxy-D-mannose [cytoplasm]
Catalysed by: GDP-mannose 4,6-dehydratase [Golgi membrane], GDP-mannose 4,6-dehydratase activity (EC 4.2.1.47)
Where:
  GDP-Man = GDP-alpha-D-mannose(2-)
  GDP-4-dehydro-6-deoxy-D-mannose = GDP-4-dehydro-6-deoxy-alpha-D-mannose
  GDP-mannose 4,6-dehydratase = any of LOC123905589, Tp57577_TGAC_v2_gene2410, LOC123910204, Homologues of NAD dependent epimerase/dehydratase family protein (LOC_OS08G03570.1), Tp57577_TGAC_v2_gene10203, Homologues of UDP-glucuronate 4-epimerase (LOC_OS03G14540.1), Homologues of UEL-1, Homologues of NAD dependent epimerase/dehydratase family domain containing protein (LOC_OS03G17000.1), Tp57577_TGAC_v2_gene35860
  Homologues of NAD dependent epimerase/dehydratase family protein (LOC_OS08G03570.1) = any of Tp57577_TGAC_v2_gene8010, LOC123917066
  Homologues of UDP-glucuronate 4-epimerase (LOC_OS03G14540.1) = any of Tp57577_TGAC_v2_gene31332, Tp57577_TGAC_v2_gene39094
  Homologues of UEL-1 = any of Tp57577_TGAC_v2_gene8010, LOC123917066
  Homologues of NAD dependent epimerase/dehydratase family domain containing protein (LOC_OS03G17000.1) = any of Tp57577_TGAC_v2_gene11984, LOC123917208, LOC123906697
Next: step 2

(2) GDP-L-fucose synthase
Inputs: NADPH [cytosol] + GDP-4-dehydro-6-deoxy-D-mannose [cytoplasm]
Outputs: NADP+ [cytosol] + GDP-Fuc [cytosol]
Catalysed by: Tp57577_TGAC_v2_gene18676 [cytosol], GDP-L-fucose synthase activity (EC 1.1.1.271)
Where:
  GDP-Fuc = GDP-L-fucose

Members (13): LOC123905589, LOC123906697, LOC123910204, LOC123917066, LOC123917208, Tp57577_TGAC_v2_gene10203, Tp57577_TGAC_v2_gene11984, Tp57577_TGAC_v2_gene18676, Tp57577_TGAC_v2_gene2410, Tp57577_TGAC_v2_gene31332, Tp57577_TGAC_v2_gene35860, Tp57577_TGAC_v2_gene39094, Tp57577_TGAC_v2_gene8010